Organism: Malus domestica
Source: MapMan bin assignment (PLAZA 5.0)

Genes assigned to this bin (2):
- MD06G1208100
- MD14G1218500

MapMan bin: Cell cycle organisation > mitosis and meiosis > chromosome segregation > kinetochore proteins > center kinetochore protein (Mis12)
Identifier: 13.3.2.3.3
Parent bin: Cell cycle organisation > mitosis and meiosis > chromosome segregation > kinetochore proteins
